L-cysteine biosynthesis in Cryobacterium zongtaii

Class: Amino-acid biosynthesis. Proteins placed by automatic annotation (unreviewed entries).

Sub-pathway: L-cysteine from L-homocysteine and L-serine
Step 1 of 2: cystathionine beta-synthase (EC 4.2.1.22). Genes: C3B61_10135 (A0A2S3ZEX9)
  L-homocysteine + L-serine = L,L-cystathionine + H2O [RHEA:10112]
